Organism: Aegithalos caudatus. Proteins placed by automatic annotation (unreviewed entries).

Other members. Genes: Pisd (AEGCAU_R06794, A0A850XNU8), Pcyt2 (AEGCAU_R01858, A0A850YIF7)

Pathway: phosphatidylethanolamine biosynthesis (phospholipid metabolism) in Aegithalos caudatus.
